Organism: Didymodactylos carnosus. Proteins placed by automatic annotation (unreviewed entries).

Other members. Genes: GPM918_LOCUS44927 (A0A816DN10)

Pathway: L-tryptophan biosynthesis (amino-acid biosynthesis) in Didymodactylos carnosus.
